UMP biosynthesis via salvage pathway in Tauraco erythrolophus

Class: Pyrimidine metabolism. Proteins placed by automatic annotation (unreviewed entries).

Sub-pathway: UMP from uridine
Step 1 of 1: uridine/cytidine kinase (EC 2.7.1.48). Genes: N340_08107 (A0A093BTX3), N340_04044 (A0A093BU53), N340_04871 (A0A093BVB3), N340_05947 (A0A093CF96)
  cytidine + ATP = CMP + ADP + H(+) [RHEA:24674]
  uridine + ATP = UMP + ADP + H(+) [RHEA:16825]

Sub-pathway: uracil from uridine (phosphorylase route)
Step 1 of 1: uridine phosphorylase (EC 2.4.2.3); pyrimidine-nucleoside phosphorylase (EC 2.4.2.2). Genes: N340_13352 (A0A093CQB2)
  uridine + phosphate = alpha-D-ribose 1-phosphate + uracil [RHEA:24388]
